Pathway: Chloroalkane and chloroalkene degradation - Archangium gephyra
KEGG pathway age00625
Organism: Archangium gephyra (Prokaryotes > Bacteria > Myxococcota > Archangium)
Derived from the reference map by orthology, which does not show that the pathway is active here.
Class: Metabolism > Xenobiotics biodegradation and metabolism

Reactions:
Chloroacetaldehyde => Chloroacetic acid. Chloroacetaldehyde + NAD+ + H2O <=> Chloroacetic acid + NADH + H+ (R05286, EC 1.2.1.3). Catalysed by aldehyde dehydrogenase (NAD+): AA314_01577, AA314_08033.
trans-3-Chloro-2-propene-1-ol => trans-3-Chloroallyl aldehyde. trans-3-Chloro-2-propene-1-ol + NAD+ <=> trans-3-Chloroallyl aldehyde + NADH + H+ (R05233, EC 1.1.1.1). Catalysed by S-(hydroxymethyl)glutathione dehydrogenase / alcohol dehydrogenase: AA314_01905.
trans-3-Chloroallyl aldehyde => trans-3-Chloroacrylic acid. trans-3-Chloroallyl aldehyde + H2O <=> trans-3-Chloroacrylic acid + 2 H+ (R05237, EC 1.2.1.3). Catalysed by aldehyde dehydrogenase (NAD+): AA314_01577, AA314_08033.
cis-3-Chloro-2-propene-1-ol => cis-3-Chloroallyl aldehyde. cis-3-Chloro-2-propene-1-ol + NAD+ <=> cis-3-Chloroallyl aldehyde + NADH + H+ (R05234, EC 1.1.1.1). Catalysed by S-(hydroxymethyl)glutathione dehydrogenase / alcohol dehydrogenase: AA314_01905.
cis-3-Chloroallyl aldehyde => cis-3-Chloroacrylic acid. cis-3-Chloroallyl aldehyde + H2O <=> cis-3-Chloroacrylic acid + 2 H+ (R05238, EC 1.2.1.3). Catalysed by aldehyde dehydrogenase (NAD+): AA314_01577, AA314_08033.
